A KEGG organism pathway
Organism: Treponema medium (Prokaryotes > Bacteria > Spirochaetota > Treponema)
Projected from a reference pathway through KEGG orthologs, so not all of it need apply to this organism.

Reaction sequence 1 (genes listed for only part of it)
1) beta-D-Glucose 6-phosphate => D-Glucono-1,5-lactone 6-phosphate. Reaction R02736 or R10907. No gene is listed for this step.
2) D-Glucono-1,5-lactone 6-phosphate => 6-Phospho-D-gluconate. Reaction R02035. No gene is listed for this step.
3) 6-Phospho-D-gluconate => D-Ribulose 5-phosphate. Reaction R01528 or R10221. No gene is listed for this step.
4) D-Ribulose 5-phosphate <=> D-Xylulose 5-phosphate (R01529, EC 5.1.3.1). Catalysed by ribulose-phosphate 3-epimerase: rpe (DWB79_07585).
5) From the product of step 3: D-Ribulose 5-phosphate <=> D-Ribose 5-phosphate. D-Ribose 5-phosphate <=> D-Ribulose 5-phosphate (R01056, EC 5.3.1.6). Catalysed by ribose 5-phosphate isomerase A: rpiA (DWB79_06730).
6) D-Ribose 5-phosphate + D-Xylulose 5-phosphate <=> Sedoheptulose 7-phosphate + D-Glyceraldehyde 3-phosphate. Sedoheptulose 7-phosphate + D-Glyceraldehyde 3-phosphate <=> D-Ribose 5-phosphate + D-Xylulose 5-phosphate (R01641, EC 2.2.1.1). Catalysed by transketolase: tkt (DWB79_09665).
7) Sedoheptulose 7-phosphate + D-Glyceraldehyde 3-phosphate <=> D-Erythrose 4-phosphate + D-Fructose 6-phosphate. Reaction R08575. No gene is listed for this step.
8) D-Erythrose 4-phosphate + D-Xylulose 5-phosphate <=> D-Fructose 6-phosphate + D-Glyceraldehyde 3-phosphate. D-Fructose 6-phosphate + D-Glyceraldehyde 3-phosphate <=> D-Erythrose 4-phosphate + D-Xylulose 5-phosphate (R01067, EC 2.2.1.1). Catalysed by transketolase: tkt.
9) D-Fructose 6-phosphate <=> alpha-D-Glucose 6-phosphate. alpha-D-Glucose 6-phosphate <=> D-Fructose 6-phosphate (R13199, EC 5.3.1.9). Catalysed by glucose-6-phosphate isomerase: DWB79_08130.
10) alpha-D-Glucose 6-phosphate <=> beta-D-Glucose 6-phosphate (R02739, EC 5.3.1.9). Catalysed by glucose-6-phosphate isomerase: DWB79_08130.

Further reactions
- D-Fructose 6-phosphate => D-Fructose 1,6-bisphosphate. ATP + D-Fructose 6-phosphate <=> ADP + D-Fructose 1,6-bisphosphate (R00756, EC 2.7.1.11). Catalysed by 6-phosphofructokinase 1: DWB79_04225; ATP-dependent phosphofructokinase / diphosphate-dependent phosphofructokinase: DWB79_00685.
- D-Fructose 1,6-bisphosphate <=> D-Glyceraldehyde 3-phosphate. D-Fructose 1,6-bisphosphate <=> Glycerone phosphate + D-Glyceraldehyde 3-phosphate (R01068, EC 4.1.2.13). Catalysed by fructose-bisphosphate aldolase, class I: DWB79_12045.
- 2-Dehydro-3-deoxy-6-phospho-D-gluconate <=> D-Glyceraldehyde 3-phosphate + Pyruvate (R05605, EC 4.1.2.14). Catalysed by 2-dehydro-3-deoxyphosphogluconate aldolase / (4S)-4-hydroxy-2-oxoglutarate aldolase: eda (DWB79_00870).
- D-Ribose 5-phosphate <=> 5-Phospho-alpha-D-ribose 1-diphosphate. ATP + D-Ribose 5-phosphate <=> AMP + 5-Phospho-alpha-D-ribose 1-diphosphate (R01049, EC 2.7.6.1). Catalysed by ribose-phosphate pyrophosphokinase: prs (DWB79_04495).
- D-Fructose 6-phosphate <=> D-Fructose 1,6-bisphosphate. Diphosphate + D-Fructose 6-phosphate <=> Orthophosphate + D-Fructose 1,6-bisphosphate (R00764, EC 2.7.1.90). Catalysed by diphosphate-dependent phosphofructokinase: DWB79_11590; ATP-dependent phosphofructokinase / diphosphate-dependent phosphofructokinase: DWB79_00685.
- D-Fructose 1,6-bisphosphate => D-Fructose 6-phosphate. D-Fructose 1,6-bisphosphate + H2O <=> D-Fructose 6-phosphate + Orthophosphate (R00762, EC 3.1.3.11). Catalysed by fructose-1,6-bisphosphatase III: DWB79_04510.
- alpha-D-Glucose 6-phosphate <=> beta-D-Fructose 6-phosphate (R02740, EC 5.3.1.9). Catalysed by glucose-6-phosphate isomerase: DWB79_08130.
- D-Ribose <=> D-Ribose 5-phosphate. ATP + D-Ribose <=> ADP + D-Ribose 5-phosphate (R01051, EC 2.7.1.15). Catalysed by ribokinase: rbsK (DWB79_06055), DWB79_06060.
- alpha-D-Ribose 1-phosphate <=> D-Ribose 5-phosphate (R01057, EC 5.4.2.2). Catalysed by phosphoglucomutase: DWB79_01450, DWB79_09180.
- 2-Deoxy-D-ribose 5-phosphate <=> D-Glyceraldehyde 3-phosphate. 2-Deoxy-D-ribose 5-phosphate <=> D-Glyceraldehyde 3-phosphate + Acetaldehyde (R01066, EC 4.1.2.4). Catalysed by deoxyribose-phosphate aldolase: deoC (DWB79_03465).
- Deoxyribose <=> 2-Deoxy-D-ribose 5-phosphate. 2-Deoxy-D-ribose 5-phosphate + ADP <=> Deoxyribose + ATP (R02750, EC 2.7.1.15). Catalysed by ribokinase: rbsK, DWB79_06060.

This pathway is Pentose phosphate pathway - Treponema medium.
KEGG pathway tmed00030
Class: Metabolism > Carbohydrate metabolism

The pentose phosphate pathway is a process of glucose turnover that produces NADPH as reducing equivalents and pentoses as essential parts of nucleotides. There are two different phases in the pathway. One is irreversible oxidative phase in which glucose-6P is converted to ribulose-5P by oxidative decarboxylation, and NADPH is generated. The other is reversible non-oxidative phase in which phosphorylated sugars are interconverted to generate xylulose-5P, ribulose-5P, and ribose-5P. Phosphoribosyl pyrophosphate (PRPP) formed from ribose-5P is an activated compound used in the biosynthesis of histidine and purine/pyrimidine nucleotides. This pathway map also shows the Entner-Doudoroff pathway where 6-P-gluconate is dehydrated and then cleaved into pyruvate and glyceraldehyde-3P.

Modules complete in this genome
- PRPP biosynthesis, ribose-5P => PRPP (M00005)
